AGORA2 Coprococcus eutactus ERR1022287: Plant polysaccharide degradation
Organism: Coprococcus eutactus ERR1022287
16 reactions and 8 genes.

reaction | equation | compartment | EC | gene rule | PMID
ARABASE3e: arabinotriose arabinosidase | Arabinotriose + 2 H2O => 3 L-arabinose | extracellular space | 3.2.1.55 | ERR1022287.contigs.RAST.CDS.2158 | -
BGLC_DEGe: beta-glucan degradation, assumed extracellular | beta-glucans + 199999 H2O => 200000 D-glucose | extracellular space | 3.2.1.74 | - | -
GALASE_GALe: Beta-galactosidase (galactan), assumed extracellular | Galactan (ECMDB21653) + 4 H2O => 4 D-Galactose | extracellular space | - | - | -
GALMANNAN_DEGe: Galactomannan degradation, assumed extracellular | Carob galactomannan + 999 H2O => 220 D-Galactose + 780 D-Mannose | extracellular space | - | - | -
GLCMANNAN_DEGe: Glucomannan degradation, assumed extracellular | Konjac glucomannan + 428 H2O => 286 D-Galactose + 143 D-glucose | extracellular space | - | - | -
KESTOASEe: Beta-2-1 fructan degradation, extracellular | 2 H2O + Kestose (2 fru, 1 glc inulin-type fructo-oligosaccharide) => 2 D-Fructose + D-glucose | extracellular space | 3.2.1.65 | - | -
KESTOPTASEe: Beta-2-1 fructan degradation, extracellular | 4 H2O + Kestopentaose (4 fru, 1 glc inulin-type fructo-oligosaccharide) => 4 D-Fructose + D-glucose | extracellular space | 3.2.1.65 | - | -
KESTOTTRASEe: Beta-2-1 fructan degradation, extracellular | 3 H2O + Kestotetraose (3 fru, 1 glc inulin-type fructo-oligosaccharide) => 3 D-Fructose + D-glucose | extracellular space | 3.2.1.65 | - | -
LICHN_DEGe: Lichenin degradation, assumed extracellular | 169 H2O + Lichenin from Icelandic moss => 170 D-glucose | extracellular space | 3.2.1.73 | - | -
LMNe: Laminarinase (extracellular) | 14 H2O + laminarin (n=30 repeat units, beta -1,3 glc) => 15 Laminaribiose | extracellular space | 3.2.1.6 | - | -
LMN2e: laminaribiase (extracellular) | H2O + Laminaribiose => 2 D-glucose | extracellular space | 3.2.1.6 | - | -
STYSGH: a-galactosidase (stachyose) | H2O + Stachyose <=> D-Galactose + Raffinose | cytosol | 3.2.1.22 | ERR1022287.contigs.RAST.CDS.1248 or ERR1022287.contigs.RAST.CDS.2410 or ERR1022287.contigs.RAST.CDS.614 or ERR1022287.contigs.RAST.CDS.1311 or ERR1022287.contigs.RAST.CDS.2561 | -
RAFGH: Raffinose galactohydrolase | H2O + Raffinose => D-Galactose + Sucrose | cytosol | 3.2.1.22 | ERR1022287.contigs.RAST.CDS.1248 or ERR1022287.contigs.RAST.CDS.2561 or ERR1022287.contigs.RAST.CDS.614 or ERR1022287.contigs.RAST.CDS.2410 or ERR1022287.contigs.RAST.CDS.1311 | -
SUCR: sucrose hydrolyzing enzyme | H2O + Sucrose => D-Fructose + D-glucose | cytosol | 3.2.1.26 | - | -
RAFH: raffinose hydrolyzing enzyme | H2O + Raffinose => D-Fructose + Melibiose | cytosol | 3.2.1.26 | ERR1022287.contigs.RAST.CDS.2811 or ERR1022287.contigs.RAST.CDS.180 | -
GALS3: a-galactosidase (melibiose) | H2O + Melibiose => D-Galactose + D-glucose | cytosol | 3.2.1.22 | ERR1022287.contigs.RAST.CDS.1248 or ERR1022287.contigs.RAST.CDS.2410 or ERR1022287.contigs.RAST.CDS.614 or ERR1022287.contigs.RAST.CDS.1311 or ERR1022287.contigs.RAST.CDS.2561 | -

Genes: ERR1022287.contigs.RAST.CDS.2158, ERR1022287.contigs.RAST.CDS.1248, ERR1022287.contigs.RAST.CDS.2410, ERR1022287.contigs.RAST.CDS.614, ERR1022287.contigs.RAST.CDS.1311, ERR1022287.contigs.RAST.CDS.2561, ERR1022287.contigs.RAST.CDS.2811, ERR1022287.contigs.RAST.CDS.180